# TNF signaling pathway - Gracilinanus agilis (agile gracile opossum)
KEGG pathway gas04668
Organism: Gracilinanus agilis (agile gracile opossum) (Eukaryotes > Animals > Mammals > Didelphimorphia)
The steps and any description are KEGG's general ones. This genome's genes are matched to them by orthology.
Class: Environmental Information Processing > Signal transduction

Tumor necrosis factor (TNF), as a critical cytokine, can induce a wide range of intracellular signal pathways including apoptosis and cell survival as well as inflammation and immunity. Activated TNF is assembled to a homotrimer and binds to its receptors (TNFR1, TNFR2) resulting in the trimerization of TNFR1 or TNFR2. TNFR1 is expressed by nearly all cells and is the major receptor for TNF (also called TNF-alpha). In contrast, TNFR2 is expressed in limited cells such as CD4 and CD8 T lymphocytes, endothelial cells, microglia, oligodendrocytes, neuron subtypes, cardiac myocytes, thymocytes and human mesenchymal stem cells. It is the receptor for both TNF and LTA (also called TNF-beta). Upon binding of the ligand, TNFR mediates the association of some adaptor proteins such as TRADD or TRAF2, which in turn initiate recruitment of signal transducers. TNFR1 signaling induces activation of many genes, primarily controlled by two distinct pathways, NF-kappa B pathway and the MAPK cascade, or apoptosis and necroptosis. TNFR2 signaling activates NF-kappa B pathway including PI3K-dependent NF-kappa B pathway and JNK pathway leading to survival.

Interactions and regulation (reference wiring, genes placed by orthology):
Key: -> activation, -| inhibition, => induced expression, =| repressed expression, --- binding, -+- dissociation, ..> indirect effect, -/- lost interaction, ... state change.
TNF -> TNFRSF1A
TNFRSF1A -> TRADD
TNFRSF1A -+- BAG4
TRAF2/TRAF5 -> MAP3K7; MAP3K14; 123238988 [BIRC2_3]/123240870 [BIRC2_3]
123238988 [BIRC2_3]/123240870 [BIRC2_3] ubiquitinates RIPK1
RIPK1 -> IKBKG
MAP3K7 phosphorylates MAP2K4/MAP2K7, MAP2K3/MAP2K6 and IKBKB
MAP2K3/MAP2K6 phosphorylates MAPK13 group (MAPK13, MAPK14, MAPK11, MAPK12)
MAPK13 group -> CEBPB
MAPK13 group ..> RPS6KA5/RPS6KA4
RPS6KA5/RPS6KA4 -> CREB1 group (CREB1, CREB3, CREB3L3, CREB3L4, CREB3L2, CREB3L1, ATF2, ATF4, ATF6B)
MAP2K4/MAP2K7 phosphorylates MAPK9/MAPK8/MAPK10
MAPK9/MAPK8/MAPK10 ..> JUN/FOS
MAPK9/MAPK8/MAPK10 -> ITCH (phosphorylation)
ITCH -| CFLAR
CFLAR -| CASP10/123240075 [CASP8]/123242697 [CASP8]
CASP10/123240075 [CASP8]/123242697 [CASP8] -> CASP7/123254583 [CASP7]; CASP3 group (CASP3, 123232391 [CASP3], 123251883 [CASP3], 123252074 [CASP3], 123255551 [CASP3])
IKBKB phosphorylates NFKBIA
NFKBIA -+- RELA/NFKB1
RELA/NFKB1 => CFLAR
MAP3K14 phosphorylates CHUK
MAP3K5 -> MAP2K4/MAP2K7
MAP3K8 -> MAP2K4/MAP2K7
MAP3K8 phosphorylates MAP2K1
MAP2K1 phosphorylates MAPK3/MAPK1
MAPK3/MAPK1 ..> RPS6KA5/RPS6KA4
ADAM17 --- RHBDF1/RHBDF2
RHBDF1/RHBDF2 --- FRMD8
RIPK1 -> FADD (phosphorylation)
FADD -> CASP10/123240075 [CASP8]/123242697 [CASP8]
PGAM5 -> DNM1L (dephosphorylation)
TRAF2 -> PIK3CD group (PIK3CD, PIK3CB, PIK3CA, PIK3R1, 123256513 [PIK3R1_2_3], 123256515 [PIK3R1_2_3]); MAP3K14; 123238988 [BIRC2_3]/123240870 [BIRC2_3]
MAP3K14 phosphorylates IKBKG/IKBKB/CHUK
IKBKG/IKBKB/CHUK phosphorylates NFKBIA
PIK3CD group ..> AKT1/AKT2/AKT3 (phosphorylation)
123238988 [BIRC2_3]/123240870 [BIRC2_3] -> RIPK1
RIPK1 -> MAP2K3
MAP2K3 phosphorylates MAPK13 group
DAB2IP ..> MAPK9/MAPK8/MAPK10
MAPK9/MAPK8/MAPK10 phosphorylates JUN
IRF1 => 123250431 [IFNB]

Genes:
MAPK3 (123230857): mitogen-activated protein kinase 3 [K04371; EC 2.7.11.24]
RHBDF1 (123231467): inactive rhomboid protein 1 [K27588]
EDN1 (123231839): endothelin-1 [K16366]
JUNB (123232082): transcription factor jun-B [K09028]
MAP2K7 (123232293): dual specificity mitogen-activated protein kinase kinase 7 isoform X1 [K04431; EC 2.7.12.2]
PGAM5 (123232305): serine/threonine-protein phosphatase PGAM5, mitochondrial isoform X1 [K15637; EC 3.1.3.16]
123232391: caspase-3-like [K02187; EC 3.4.22.56]
CREB3 (123232395): cyclic AMP-responsive element-binding protein 3 [K09048]
TRADD (123233277): tumor necrosis factor receptor type 1-associated DEATH domain protein [K03171]
JAG1 (123233373): protein jagged-1 [K06052]
IKBKB (123233417): inhibitor of nuclear factor kappa-B kinase subunit beta [K07209; EC 2.7.11.10]
CYLD (123233661): ubiquitin carboxyl-terminal hydrolase CYLD [K08601; EC 3.4.19.12]
MAP2K3 (123233796): dual specificity mitogen-activated protein kinase kinase 3 [K04432; EC 2.7.12.2]
TRAF3 (123233879): TNF receptor-associated factor 3 [K03174]
IL1B (123234542): interleukin-1 beta [K04519]
BAG4 (123234859): BAG family molecular chaperone regulator 4 isoform X1 [K09558]
CEBPB (123235058): CCAAT/enhancer-binding protein beta isoform X1 [K10048]
MMP9 (123235271): matrix metalloproteinase-9 [K01403; EC 3.4.24.35]
NOD2 (123235301): nucleotide-binding oligomerization domain-containing protein 2 [K10165]
TRAF1 (123235384): TNF receptor-associated factor 1 [K03172]
NFKBIA (123235754): NF-kappa-B inhibitor alpha [K04734]
MMP14 (123236026): matrix metalloproteinase-14 [K07763; EC 3.4.24.80]
CHUK (123236476): inhibitor of nuclear factor kappa-B kinase subunit alpha [K04467; EC 2.7.11.10]
PIK3R1 (123236876): phosphatidylinositol 3-kinase regulatory subunit alpha isoform X1 [K02649]
ADAM17 (123237029): disintegrin and metalloproteinase domain-containing protein 17 [K06059; EC 3.4.24.86]
TRAF2 (123237194): TNF receptor-associated factor 2 isoform X1 [K03173; EC 2.3.2.27]
CX3CL1 (123237294): fractalkine [K05508]
DAB2IP (123237373): disabled homolog 2-interacting protein [K19901]
ITCH (123237451): E3 ubiquitin-protein ligase Itchy homolog [K05632; EC 2.3.2.26]
MAPK9 (123237465): mitogen-activated protein kinase 9 isoform X1 [K04440; EC 2.7.11.24]
AKT1 (123237620): RAC-alpha serine/threonine-protein kinase [K04456; EC 2.7.11.1]
IRF1 (123237629): interferon regulatory factor 1 isoform X1 [K09444]
FOS (123237804): proto-oncogene c-Fos [K04379]
RPS6KA5 (123237846): ribosomal protein S6 kinase alpha-5 isoform X1 [K04445; EC 2.7.11.1]
MAP2K1 (123238040): dual specificity mitogen-activated protein kinase kinase 1 [K04368; EC 2.7.12.2]
CASP7 (123238175): caspase-7 [K04397; EC 3.4.22.60]
MAPK8 (123238271): mitogen-activated protein kinase 8 [K04440; EC 2.7.11.24]
123238988: baculoviral IAP repeat-containing protein 2/3 [K16060]
123238995: stromelysin-1-like [K01394; EC 3.4.24.17]
BCL3 (123239064): B-cell lymphoma 3 protein [K09258]
123240075: caspase-8-like [K04398; EC 3.4.22.61]
PIK3CD (123240288): phosphatidylinositol 4,5-bisphosphate 3-kinase catalytic subunit delta isoform [K00922; EC 2.7.1.153]
RIPK1 (123240537): receptor-interacting serine/threonine-protein kinase 1 [K02861; EC 2.7.11.1]
123240870: baculoviral IAP repeat-containing protein 2/3 [K16060]
IL18R1 (123241764): LOW QUALITY PROTEIN: interleukin-18 receptor 1 [K05173]
CASP10 (123241894): caspase-10 [K04400; EC 3.4.22.63]
ATF2 (123242200): cyclic AMP-dependent transcription factor ATF-2 [K04450]
PIK3CB (123242322): phosphatidylinositol 4,5-bisphosphate 3-kinase catalytic subunit beta isoform isoform X1 [K00922; EC 2.7.1.153]
TAB3 (123242420): TGF-beta-activated kinase 1 and MAP3K7-binding protein 3 [K12793]
VEGFD (123242540): vascular endothelial growth factor D [K05449]
CFLAR (123242696): CASP8 and FADD-like apoptosis regulator [K04724]
123242697: caspase-8-like [K04398; EC 3.4.22.61]
CREB1 (123242713): cyclic AMP-responsive element-binding protein 1 isoform X1 [K05870]
PIK3CA (123242831): phosphatidylinositol 4,5-bisphosphate 3-kinase catalytic subunit alpha isoform [K00922; EC 2.7.1.153]
CREB3L3 (123242984): cyclic AMP-responsive element-binding protein 3-like protein 3 isoform X1 [K09048]
AKT2 (123242998): RAC-beta serine/threonine-protein kinase isoform X1 [K04456; EC 2.7.11.1]
TAB2 (123243627): TGF-beta-activated kinase 1 and MAP3K7-binding protein 2 [K04404]
MAP3K14 (123243674): mitogen-activated protein kinase kinase kinase 14 [K04466; EC 2.7.11.25]
MAPK13 (123243860): mitogen-activated protein kinase 13 [K04441; EC 2.7.11.24]
SOCS3 (123243928): suppressor of cytokine signaling 3 [K04696]
PTGS2 (123244793): prostaglandin G/H synthase 2 [K11987; EC 1.14.99.1]
TNF (123245100): tumor necrosis factor [K03156]
LTA (123245102): lymphotoxin-alpha [K05468]
ATF6B (123245162): cyclic AMP-dependent transcription factor ATF-6 beta isoform X1 [K09049]
SELE (123245390): E-selectin [K06494]
MAPK14 (123245414): mitogen-activated protein kinase 14 isoform X1 [K04441; EC 2.7.11.24]
TNFAIP3 (123245639): tumor necrosis factor alpha-induced protein 3 [K11859; EC 3.4.19.12]
MAPK1 (123245714): mitogen-activated protein kinase 1 isoform X1 [K04371; EC 2.7.11.24]
RHBDF2 (123246201): inactive rhomboid protein 2 [K27588]
MAP2K6 (123246222): dual specificity mitogen-activated protein kinase kinase 6 [K04433; EC 2.7.12.2]
CSF1 (123246710): macrophage colony-stimulating factor 1 [K05453]
123246769: C-C motif chemokine 5-like [K12499]
123246855: interferon gamma inducible protein 47 [K17072]
CREB3L4 (123247071): LOW QUALITY PROTEIN: cyclic AMP-responsive element-binding protein 3-like protein 4 [K09048]
AKT3 (123247425): RAC-gamma serine/threonine-protein kinase [K04456; EC 2.7.11.1]
MAP3K7 (123247552): mitogen-activated protein kinase kinase kinase 7 isoform X1 [K04427; EC 2.7.11.25]
123247650: suppressor of cytokine signaling 3 [K04696]
JUN (123247656): transcription factor AP-1 isoform X1 [K04448]
MAP2K4 (123247702): dual specificity mitogen-activated protein kinase kinase 4 isoform X1 [K04430; EC 2.7.12.2]
TRAF5 (123247914): LOW QUALITY PROTEIN: TNF receptor-associated factor 5 [K09849]
MAP3K5 (123247967): mitogen-activated protein kinase kinase kinase 5 [K04426; EC 2.7.11.25]
MAPK11 (123248655): mitogen-activated protein kinase 11 isoform X1 [K04441; EC 2.7.11.24]
MAP3K8 (123249099): mitogen-activated protein kinase kinase kinase 8 [K04415; EC 2.7.11.25]
CREB3L2 (123249476): cyclic AMP-responsive element-binding protein 3-like protein 2 [K09048]
TAB1 (123249564): TGF-beta-activated kinase 1 and MAP3K7-binding protein 1 isoform X1 [K04403]
DNM1L (123249652): dynamin-1-like protein isoform X1 [K17065; EC 3.6.5.5]
123250431: interferon beta-like [K05415]
TNFRSF1A (123250637): tumor necrosis factor receptor superfamily member 1A [K03158]
MAPK12 (123250672): mitogen-activated protein kinase 12 isoform X1 [K04441; EC 2.7.11.24]
ATF4 (123250763): cyclic AMP-dependent transcription factor ATF-4 [K04374]
FRMD8 (123251002): FERM domain-containing protein 8 [K23972]
MAPK10 (123251179): mitogen-activated protein kinase 10 isoform X1 [K04440; EC 2.7.11.24]
RELA (123251290): transcription factor p65 isoform X1 [K04735]
IL15 (123251407): interleukin-15 [K05433]
VEGFC (123251466): vascular endothelial growth factor C [K05449]
123251660: LOW QUALITY PROTEIN: growth-regulated alpha protein-like [K05505]
CASP3 (123251682): caspase-3 [K02187; EC 3.4.22.56]
123251794: permeability factor 2-like [K05506]
CXCL10 (123251843): C-X-C motif chemokine 10 [K12671]
123251883: caspase-3-like [K02187; EC 3.4.22.56]
123252074: caspase-3-like [K02187; EC 3.4.22.56]
123252113: C-X-C motif chemokine 10-like [K12671]
RPS6KA4 (123252144): ribosomal protein S6 kinase alpha-4 isoform X1 [K16510; EC 2.7.11.1]
NFKB1 (123252239): nuclear factor NF-kappa-B p105 subunit [K02580]
CREB3L1 (123252575): cyclic AMP-responsive element-binding protein 3-like protein 1 [K09048]
XIAP (123253493): E3 ubiquitin-protein ligase XIAP isoform X1 [K04725; EC 2.3.2.27]
IKBKG (123253779): NF-kappa-B essential modulator [K07210]
123254583: caspase-7-like [K04397; EC 3.4.22.60]
IL6 (123255152): interleukin-6 [K05405]
CCL20 (123255177): C-C motif chemokine 20 [K14625]
123255551: caspase-3-like [K02187; EC 3.4.22.56]
FADD (123256276): LOW QUALITY PROTEIN: FAS-associated death domain protein [K02373]
123256513: phosphoinositide-3-kinase regulatory subunit alpha/beta/delta [K02649]
123256515: phosphoinositide-3-kinase regulatory subunit alpha/beta/delta [K02649]
LIF (123256932): leukemia inhibitory factor [K05419]

Related pathways:
MAPK signaling pathway; NF-kappa B signaling pathway; Ubiquitin mediated proteolysis; PI3K-Akt signaling pathway; Apoptosis
